Terpenoid backbone biosynthesis - Methyloraptor flagellatus
KEGG pathway mflg00900
Organism: Methyloraptor flagellatus (Prokaryotes > Bacteria > Alphaproteobacteria > Methyloraptor)
Genes are placed on KEGG's reference pathway by orthology. The organism may not use every step.
Only part of this genome's gene assignments is listed here.
Class: Metabolism > Metabolism of terpenoids and polyketides

C5 isoprenoid biosynthesis, non-mevalonate pathway (module M00096, partly present):
(1) D-Glyceraldehyde 3-phosphate + Pyruvate <=> 1-Deoxy-D-xylulose 5-phosphate. Pyruvate + D-Glyceraldehyde 3-phosphate <=> 1-Deoxy-D-xylulose 5-phosphate + CO2 (R05636, EC 2.2.1.7). Catalysed by 1-deoxy-D-xylulose-5-phosphate synthase: dxs (ABS361_13140).
(2) 1-Deoxy-D-xylulose 5-phosphate => 2-C-Methyl-D-erythritol 4-phosphate. Reaction R05688.
(3) 2-C-Methyl-D-erythritol 4-phosphate => 4-(Cytidine 5'-diphospho)-2-C-methyl-D-erythritol. 2-C-Methyl-D-erythritol 4-phosphate + CTP <=> 4-(Cytidine 5'-diphospho)-2-C-methyl-D-erythritol + Diphosphate (R05633, EC 2.7.7.60). Catalysed by 2-C-methyl-D-erythritol 4-phosphate cytidylyltransferase / 2-C-methyl-D-erythritol 2,4-cyclodiphosphate synthase: ABS361_07045.
(4) 4-(Cytidine 5'-diphospho)-2-C-methyl-D-erythritol => 2-Phospho-4-(cytidine 5'-diphospho)-2-C-methyl-D-erythritol. 4-(Cytidine 5'-diphospho)-2-C-methyl-D-erythritol + ATP <=> 2-Phospho-4-(cytidine 5'-diphospho)-2-C-methyl-D-erythritol + ADP (R05634, EC 2.7.1.148). Catalysed by 4-diphosphocytidyl-2-C-methyl-D-erythritol kinase: ABS361_13405.
(5) 2-Phospho-4-(cytidine 5'-diphospho)-2-C-methyl-D-erythritol => 2-C-Methyl-D-erythritol 2,4-cyclodiphosphate. 2-Phospho-4-(cytidine 5'-diphospho)-2-C-methyl-D-erythritol <=> 2-C-Methyl-D-erythritol 2,4-cyclodiphosphate + CMP (R05637, EC 4.6.1.12). Catalysed by 2-C-methyl-D-erythritol 4-phosphate cytidylyltransferase / 2-C-methyl-D-erythritol 2,4-cyclodiphosphate synthase: ABS361_07045.
(6) 2-C-Methyl-D-erythritol 2,4-cyclodiphosphate => 1-Hydroxy-2-methyl-2-butenyl 4-diphosphate. Reaction R08689 or R10859.
(7) 1-Hydroxy-2-methyl-2-butenyl 4-diphosphate => Isopentenyl diphosphate. 1-Hydroxy-2-methyl-2-butenyl 4-diphosphate + 2 Reduced ferredoxin + 2 H+ <=> Isopentenyl diphosphate + 2 Oxidized ferredoxin + H2O (R05884, EC 1.17.7.4). Catalysed by 4-hydroxy-3-methylbut-2-en-1-yl diphosphate reductase: ispH (ABS361_13605).
(8) Isopentenyl diphosphate <=> Dimethylallyl diphosphate. Reaction R01123.

Further reactions:
1-Hydroxy-2-methyl-2-butenyl 4-diphosphate => Dimethylallyl diphosphate. Dimethylallyl diphosphate + 2 Oxidized ferredoxin + H2O <=> 1-Hydroxy-2-methyl-2-butenyl 4-diphosphate + 2 Reduced ferredoxin + 2 H+ (R08210, EC 1.17.7.4). Catalysed by 4-hydroxy-3-methylbut-2-en-1-yl diphosphate reductase: ispH.
